VRK3: predicted functional interactions
Reactome functional interaction network. Organism: Homo sapiens.

- VRK3 has a predicted functional interaction (classifier score) with BANF1 (0.89).